Organism: Streptomyces coelicolor A3(2). Proteins placed by automatic annotation (unreviewed entries).

Member: long-chain-acyl-CoA dehydrogenase (EC 1.3.8.8). Genes: acdH3 (SCO6787, Q9X7Y2)
  oxidized [electron-transfer flavoprotein] + (9Z)-octadecenoyl-CoA + H(+) = (2E,9Z)-octadecadienoyl-CoA + reduced [electron-transfer flavoprotein] [RHEA:47300]
  eicosanoyl-CoA + oxidized [electron-transfer flavoprotein] + H(+) = (2E)-eicosenoyl-CoA + reduced [electron-transfer flavoprotein] [RHEA:47236]
  octadecanoyl-CoA + oxidized [electron-transfer flavoprotein] + H(+) = (2E)-octadecenoyl-CoA + reduced [electron-transfer flavoprotein] [RHEA:47240]
  a long-chain 2,3-saturated fatty acyl-CoA + oxidized [electron-transfer flavoprotein] + H(+) = a long-chain (2E)-enoyl-CoA + reduced [electron-transfer flavoprotein] [RHEA:17721]
  (5Z)-tetradecenoyl-CoA + oxidized [electron-transfer flavoprotein] + H(+) = (2E,5Z)-tetradecadienoyl-CoA + reduced [electron-transfer flavoprotein] [RHEA:47448]
  docosanoyl-CoA + oxidized [electron-transfer flavoprotein] + H(+) = (2E)-docosenoyl-CoA + reduced [electron-transfer flavoprotein] [RHEA:47228]
  tetracosanoyl-CoA + oxidized [electron-transfer flavoprotein] + H(+) = (2E)-tetracosenoyl-CoA + reduced [electron-transfer flavoprotein] [RHEA:47232]

Pathway: mitochondrial fatty acid beta-oxidation (lipid metabolism) in Streptomyces coelicolor A3(2).
